# Oxidative phosphorylation - Aurantimicrobium sp. MWH-Uga1
KEGG pathway auw00190
Organism: Aurantimicrobium sp. MWH-Uga1 (Prokaryotes > Bacteria > Actinomycetota > Aurantimicrobium)
Projected from a reference pathway through KEGG orthologs, so not all of it need apply to this organism.
Class: Metabolism > Energy metabolism

Reactions:
Succinate + Quinone => Fumarate + Hydroquinone. Quinone + Succinate <=> Hydroquinone + Fumarate (R02164, EC 1.3.5.1). Catalysed by succinate dehydrogenase flavoprotein subunit: sdhA (AURUGA1_01307); succinate dehydrogenase iron-sulfur subunit: sdhB (AURUGA1_01308); succinate dehydrogenase cytochrome b subunit: AURUGA1_01305; succinate dehydrogenase membrane anchor subunit: AURUGA1_01306.

Other genes on the map:
ndh (AURUGA1_00366): NADH dehydrogenase [K03885; EC 1.6.5.9]
aioB (AURUGA1_00813): Arsenite oxidase subunit AioB precursor [K03890; EC 7.1.1.8]
petB (AURUGA1_00812): Cytochrome b6 [K03891; EC 7.1.1.8]
qcrC (AURUGA1_00814): Menaquinol-cytochrome c reductase cytochrome c subunit [K03889; EC 7.1.1.8]
ctaB (AURUGA1_00978): Protoheme IX farnesyltransferase [K02257; EC 2.5.1.141]
ctaF (AURUGA1_00811): Cytochrome c oxidase polypeptide 4 [K27109; EC 7.1.1.9]
ctaE (AURUGA1_00815): Cytochrome c oxidase subunit 3 [K02276; EC 7.1.1.9]
ctaD (AURUGA1_00810): Cytochrome c oxidase subunit 1 [K02274; EC 7.1.1.9]
ctaC (AURUGA1_00809): Cytochrome c oxidase subunit 2 precursor [K02275; EC 7.1.1.9]
ctaA (AURUGA1_00977): Heme [K02259; EC 1.17.99.9]
atpA (AURUGA1_01191): ATP synthase subunit alpha [K02111; EC 7.1.2.2, 7.2.2.1]
atpD (AURUGA1_01189): ATP synthase subunit beta [K02112; EC 7.1.2.2, 7.2.2.1]
atpG (AURUGA1_01190): ATP synthase gamma chain [K02115]
atpH (AURUGA1_01192): ATP synthase subunit delta [K02113]
atpC (AURUGA1_01188): ATP synthase epsilon chain [K02114]
atpB (AURUGA1_01195): ATP synthase subunit a [K02108]
atpF (AURUGA1_01193): ATP synthase subunit b [K02109]
atpE (AURUGA1_01194): ATP synthase subunit c [K02110]
ppa (AURUGA1_00115): Inorganic pyrophosphatase [K01507; EC 3.6.1.1]
ppk (AURUGA1_00279): Polyphosphate kinase [K00937; EC 2.7.4.1]
AURUGA1_00090: Polyphosphate kinase 2 (PPK2) [K22468; EC 2.7.4.34]

Modules complete in this genome:
Succinate dehydrogenase, prokaryotes (M00149)
Cytochrome bc1 complex respiratory unit (M00151)
Cytochrome c oxidase, prokaryotes (M00155)
F-type ATPase, prokaryotes and chloroplasts (M00157)
